TGF-beta signaling pathway - Prionailurus bengalensis (leopard cat)
KEGG pathway pbg04350
Organism: Prionailurus bengalensis (leopard cat) (Eukaryotes > Animals > Mammals > Carnivora)
The steps and any description are KEGG's general ones. This genome's genes are matched to them by orthology.
Class: Environmental Information Processing > Signal transduction

## Interactions and regulation (reference wiring, genes placed by orthology)
  Key: -> activation, -| inhibition, => induced expression, =| repressed expression, --- binding, -+- dissociation, ..> indirect effect, -/- lost interaction, ... state change.
  BMP2/BMP4/BMP6 -> BMPR1A/BMPR1B/ACVR1
  BMPR1A/BMPR1B/ACVR1 -> SMAD1/SMAD5/SMAD9 (phosphorylation)
  BMPR1A/BMPR1B/ACVR1 --- BMPR2/ACVR2A; the complex of HJV + NEO1
  INHBB -> BMPR1A/BMPR1B/ACVR1
  the complex of SMAD4 + SMAD1/SMAD5/SMAD9 => HAMP
  the complex of Fe3+ + 122491973 [TF] -> TFRC
  TFRC -> the complex of TFR2 + HFE
  the complex of TFR2 + HFE --- HJV
  Fe3+ --- 122491973 [TF]
  NEO1 --- HJV
  RGMA/RGMB --- BMPR1A/BMPR1B/ACVR1
  SMAD1/SMAD5/SMAD9 -> SMAD4
  HFE --- TFR2
  GREM1/GREM2 -| BMP2 group (BMP2, BMP4, BMP5, BMP6, BMP7, BMP8A, BMP8B, GDF5, GDF6, GDF7, AMH)
  BMP2 group -> BMPR2/AMHR2
  NBL1 -| BMP2 group
  CHRD -| BMP2 group
  BMP2/BMP4 -> BMPR1A/BMPR1B/ACVR1
  NOG -| BMP2 group
  BAMBI -| BMPR1A/BMPR1B/ACVR1
  the complex of SMAD4 + SMAD1/SMAD5/SMAD9 => ID1 group (ID1, ID2, ID3, ID4)
  MAPK1/MAPK3 -| SMAD1/SMAD5/SMAD9; SMAD2/SMAD3
  SMAD2/SMAD3 -> SMAD4
  TMEM53 -| SMAD1/SMAD5/SMAD9
  LEMD3 -| SMAD1/SMAD5/SMAD9; SMAD2/SMAD3
  THBS1 -| LTBP1
  LTBP1 -| TGFB1/TGFB2/TGFB3
  TGFB1/TGFB2/TGFB3 -> TGFBR2
  TGFBR2 -> RHOA; PPP2R1B group (PPP2R1B, PPP2R1A, PPP2CB, PPP2CA, 122470396 [PPP2C])
  PPP2R1B group -> RPS6KB2/RPS6KB1 (dephosphorylation)
  RHOA -> ROCK1
  DCN -| TGFB1/TGFB2/TGFB3
  IFNG -> SMAD6/SMAD7 (indirect effect)
  SMAD6/SMAD7 -| SMAD2/SMAD3; SMAD1/SMAD5/SMAD9
  SMAD6/SMAD7 --- SMURF1/SMURF2
  SMURF1/SMURF2 -| the complex of TGFBR2 + TGFBR1
  TNF -> SMAD6/SMAD7 (indirect effect)
  BAMBI -| TGFBR1
  TGFBR1 -> SMAD2/SMAD3 (phosphorylation)
  ZFYVE9/ZFYVE16 -+- SMAD2/SMAD3
  the complex of SMAD4 + SMAD2/SMAD3 -> the complex of TFDP1 + E2F4/E2F5 + RBL1
  the complex of TFDP1 + E2F4/E2F5 + RBL1 =| MYC
  MYC -| 122475138 [CDKN2B]
  the complex of SKP1/122483174 [SKP1] + CUL1 + RBX1 -| SMAD2/SMAD3
  SKI --- the complex of NCOR1 + SKIL + HDAC1/HDAC2 + SIN3A
  the complex of SKI + NCOR1 + SKIL + HDAC1/HDAC2 + SIN3A -| SMAD4
  FMOD -| TGFB1/TGFB2/TGFB3
  EMP3 --- TGFBR2
  LRRC32/NRROS -> TGFB1/TGFB2/TGFB3 (binding/association)
  TGIF1/TGIF2 -| SMAD2/SMAD3
  the complex of SP1 + CREBBP/EP300 => 122475138 [CDKN2B]
  FST -| INHBA group (INHBA, INHBB, INHBC, INHBE)
  INHBA group -> ACVR2A/ACVR2B
  INHBA group -| TGFB1/TGFB2/TGFB3; NODAL
  NODAL -> ACVR2A/ACVR2B
  LEFTY1/122475990 [LEFTY] -| TGFB1/TGFB2/TGFB3; NODAL
  IGSF1 -| ACVR1/ACVR1B
  ACVR1/ACVR1B -> SMAD2/SMAD3 (phosphorylation)
  BAMBI -| ACVR1/ACVR1B
  ACVR1B/ACVR1C -> SMAD2/SMAD3 (phosphorylation)
  the complex of SMAD4 + SMAD2/SMAD3 => PITX2

## Genes
  122483174: S-phase kinase-associated protein 1 [K03094]
  SKP1 (122487406): LOW QUALITY PROTEIN: S-phase kinase-associated protein 1 [K03094]
  TNF (122478253): tumor necrosis factor [K03156]
  CUL1 (122488471): cullin-1 isoform X1 [K03347]
  PPP2R1B (122482942): serine/threonine-protein phosphatase 2A 65 kDa regulatory subunit A beta isoform isoform X1 [K03456]
  PPP2R1A (122494778): serine/threonine-protein phosphatase 2A 65 kDa regulatory subunit A alpha isoform [K03456]
  RBX1 (122472803): E3 ubiquitin-protein ligase RBX1 [K03868; EC 2.3.2.32]
  MAPK1 (122470517): mitogen-activated protein kinase 1 [K04371; EC 2.7.11.24]
  MAPK3 (122471493): mitogen-activated protein kinase 3 isoform X1 [K04371; EC 2.7.11.24]
  MYC (122495809): myc proto-oncogene protein [K04377]
  122470396: LOW QUALITY PROTEIN: serine/threonine-protein phosphatase 2A catalytic subunit alpha isoform-like [K04382; EC 3.1.3.16]
  PPP2CB (122471830): serine/threonine-protein phosphatase 2A catalytic subunit beta isoform [K04382; EC 3.1.3.16]
  PPP2CA (122487407): serine/threonine-protein phosphatase 2A catalytic subunit alpha isoform [K04382; EC 3.1.3.16]
  TGFBR2 (122492079): TGF-beta receptor type-2 isoform X1 [K04388; EC 2.7.11.30]
  CREBBP (122471738): CREB-binding protein isoform X1 [K04498; EC 2.3.1.48]
  EP300 (122472804): histone acetyltransferase p300 isoform X1 [K04498; EC 2.3.1.48]
  SMAD2 (122470746): mothers against decapentaplegic homolog 2 isoform X1 [K04500]
  SMAD4 (122470775): mothers against decapentaplegic homolog 4 isoform X1 [K04501]
  RHOA (122488710): transforming protein RhoA [K04513]
  ROCK1 (122470622): LOW QUALITY PROTEIN: rho-associated protein kinase 1 [K04514; EC 2.7.11.39]
  NCOR1 (122485002): nuclear receptor corepressor 1 isoform X1 [K04650]
  CHRD (122491658): chordin [K04657]
  NOG (122485348): noggin [K04658]
  DCN (122472474): decorin [K04660]
  FST (122493923): follistatin isoform X1 [K04661]
  BMP4 (122469107): bone morphogenetic protein 4 isoform X1 [K04662]
  BMP5 (122489646): bone morphogenetic protein 5 [K04663]
  GDF5 (122496348): growth differentiation factor 5 [K04664]
  AMH (122486639): anti-mullerian hormone [K04665]
  NODAL (122492850): nodal [K04666]
  INHBA (122487705): inhibin beta A chain [K04667]
  LEFTY1 (122475820): left-right determination factor [K04668]
  122475990: left-right determination factor [K04668]
  ACVR2A (122481313): activin receptor type-2A isoform X1 [K04670; EC 2.7.11.30]
  BMPR2 (122481657): bone morphogenetic protein receptor type-2 [K04671; EC 2.7.11.30]
  AMHR2 (122473488): anti-Muellerian hormone type-2 receptor [K04672; EC 2.7.11.30]
  BMPR1A (122492936): bone morphogenetic protein receptor type-1A [K04673; EC 2.7.11.30]
  TGFBR1 (122475250): TGF-beta receptor type-1 isoform X1 [K04674; EC 2.7.11.30]
  ACVR1 (122481354): activin receptor type-1 [K04675; EC 2.7.11.30]
  SMAD1 (122475908): mothers against decapentaplegic homolog 1 [K04676]
  SMAD6 (122468480): mothers against decapentaplegic homolog 6 [K04677]
  SMURF1 (122471281): E3 ubiquitin-protein ligase SMURF1 isoform X1 [K04678; EC 2.3.2.26]
  SMURF2 (122485782): E3 ubiquitin-protein ligase SMURF2 isoform X1 [K04678; EC 2.3.2.26]
  ZFYVE9 (122480497): zinc finger FYVE domain-containing protein 9 isoform X1 [K04679]
  ZFYVE16 (122490344): zinc finger FYVE domain-containing protein 16 [K04679]
  ID1 (122496410): DNA-binding protein inhibitor ID-1 [K04680]
  RBL1 (122496302): retinoblastoma-like protein 1 isoform X1 [K04681]
  E2F4 (122494372): transcription factor E2F4 [K04682]
  E2F5 (122495551): transcription factor E2F5 isoform X1 [K04682]
  TFDP1 (122485138): transcription factor Dp-1 isoform X1 [K04683]
  SP1 (122473480): transcription factor Sp1 [K04684]
  122475138: cyclin-dependent kinase inhibitor 2B [K04685]
  PITX2 (122477400): pituitary homeobox 2 isoform X1 [K04686]
  IFNG (122473187): interferon gamma [K04687]
  RPS6KB2 (122484054): ribosomal protein S6 kinase beta-2 isoform X1 [K04688; EC 2.7.11.1]
  RPS6KB1 (122485296): ribosomal protein S6 kinase beta-1 isoform X1 [K04688; EC 2.7.11.1]
  HDAC1 (122480238): histone deacetylase 1 isoform X1 [K06067; EC 3.5.1.98]
  HDAC2 (122489890): histone deacetylase 2 isoform X1 [K06067; EC 3.5.1.98]
  TFRC (122491555): transferrin receptor protein 1 isoform X1 [K06503]
  NEO1 (122468457): neogenin [K06766]
  FBN1 (122468675): fibrillin-1 [K06825]
  RGMB (122491532): RGM domain family member B [K06847]
  FMOD (122475597): fibromodulin [K08121]
  BAMBI (122472279): BMP and activin membrane-bound inhibitor [K10162]
  SIN3A (122468404): paired amphipathic helix protein Sin3a [K11644]
  TGFB1 (122494005): transforming growth factor beta-1 proprotein isoform X1 [K13375]
  TGFB2 (122476025): transforming growth factor beta-2 proprotein isoform X1 [K13376]
  TGFB3 (122469354): transforming growth factor beta-3 proprotein isoform X1 [K13377]
  ACVR1B (122473415): activin receptor type-1B isoform X1 [K13567; EC 2.7.11.30]
  ACVR1C (122481353): activin receptor type-1C [K13568; EC 2.7.11.30]
  BMPR1B (122478431): bone morphogenetic protein receptor type-1B isoform X1 [K13578; EC 2.7.11.30]
  ACVR2B (122492148): activin receptor type-2B isoform X1 [K13596; EC 2.7.11.30]
  122491973: inhibitor of carbonic anhydrase-like [K14736]
  BMP6 (122489256): bone morphogenetic protein 6 [K16620]
  BMP7 (122467240): bone morphogenetic protein 7 [K16621]
  BMP8A (122482133): bone morphogenetic protein 8 [K16622]
  BMP8B (122482138): bone morphogenetic protein 8 [K16622]
  SMAD5 (122487663): mothers against decapentaplegic homolog 5 [K16790]
  SMAD9 (122481462): mothers against decapentaplegic homolog 9 [K16791]
  THBS1 (122468795): thrombospondin-1 [K16857]
  ID2 (122497493): DNA-binding protein inhibitor ID-2 [K17693]
  ID3 (122482080): DNA-binding protein inhibitor ID-3 [K17694]
  ID4 (122489190): DNA-binding protein inhibitor ID-4 [K17695]
  SKIL (122491740): Ski-like protein [K18499]
  TGIF1 (122470590): homeobox protein TGIF1 [K19383]
  LEMD3 (122472941): inner nuclear membrane protein Man1 [K19410]
  TGIF2 (122496314): homeobox protein TGIF2 [K19553]
  NBL1 (122480023): neuroblastoma suppressor of tumorigenicity 1 [K19558]
  LTBP1 (122466912): latent-transforming growth factor beta-binding protein 1 isoform X1 [K19559]
  SMAD7 (122470753): mothers against decapentaplegic homolog 7 [K19631]
  GDF6 (122495628): growth differentiation factor 6 [K20012]
  GDF7 (122497414): growth differentiation factor 7 [K20013]
  BMP2 (122496555): bone morphogenetic protein 2 [K21283]
  INHBB (122481247): inhibin beta B chain [K22687]
  INHBC (122473810): inhibin beta C chain [K22688]
  INHBE (122473811): inhibin beta E chain [K22689]
  RGMA (122468274): repulsive guidance molecule A [K23096]
  HJV (122481074): hemojuvelin [K23100]
  HAMP (122495062): hepcidin [K23106]
  GREM1 (122468824): gremlin [K23318]
  GREM2 (122476244): gremlin [K23318]
  THSD4 (122467588): thrombospondin type-1 domain-containing protein 4 isoform X1 [K23377]
  SMAD3 (122468477): mothers against decapentaplegic homolog 3 isoform X1 [K23605]
  TFR2 (122471288): transferrin receptor protein 2 isoform X1 [K23910]
  IGSF1 (122477278): immunoglobulin superfamily member 1 [K26168]
  EMP3 (122494896): epithelial membrane protein 3 [K26257]
  LRRC32 (122483309): transforming growth factor beta activator LRRC32 [K26316]
  NRROS (122491569): transforming growth factor beta activator LRRC33 [K26317]
  SKI (122479818): Ski oncogene [K26503]
  HFE (122490271): hereditary hemochromatosis protein [K26535]
  TMEM53 (122480402): transmembrane protein 53 [K28359]
